# Cyanoamino acid metabolism - Ziziphus jujuba (Chinese jujube)
KEGG pathway zju00460
Organism: Ziziphus jujuba (Chinese jujube) (Eukaryotes > Plants > Eudicots > Buckthorn family)
Genes are placed on KEGG's reference pathway by orthology. The organism may not use every step.
Class: Metabolism > Metabolism of other amino acids

Reactions
  Formamide => Ammonia. Formamide + H2O <=> Formate + Ammonia (R00524, EC 3.5.1.49). Catalysed by formamidase: 107424923, 107424966.
  Hydrogen cyanide + L-Cysteine => 3-Cyano-L-alanine. L-Cysteine + Hydrogen cyanide <=> Hydrogen sulfide + 3-Cyano-L-alanine (R03524, EC 4.4.1.9). Catalysed by L-3-cyanoalanine synthase/ cysteine synthase: 107404050.
  3-Cyano-L-alanine => L-Aspartate. 3-Cyano-L-alanine + 2 H2O <=> L-Aspartate + Ammonia (R00486, EC 3.5.5.4). Catalysed by beta-cyano-L-alanine hydratase/nitrilase: 107409663, 107415031.
  L-Asparagine => L-Aspartate. L-Asparagine + H2O <=> L-Aspartate + Ammonia (R00485, EC 3.5.1.1). Catalysed by L-asparaginase / beta-aspartyl-peptidase: 107419071, 107420012, 125418200.
  3-Cyano-L-alanine => L-Asparagine. L-Asparagine <=> 3-Cyano-L-alanine + H2O (R01267, EC 3.5.5.4, 4.2.1.65). Catalysed by beta-cyano-L-alanine hydratase/nitrilase: 107409663, 107415031.
  3-Cyano-L-alanine => gamma-Glutamyl-beta-cyanoalanine. 3-Cyano-L-alanine + L-Glutamate <=> gamma-Glutamyl-beta-cyanoalanine + H2O (R03970, EC 2.3.2.2). Catalysed by gamma-glutamyltranspeptidase / glutathione hydrolase / leukotriene-C4 hydrolase: 107425414, 107425418, 107425421, 107432767, 107432775, 107432786, 107432818.
  3-Aminopropiononitrile => gamma-Glutamyl-beta-aminopropiononitrile. 3-Aminopropiononitrile + L-Glutamate <=> gamma-Glutamyl-beta-aminopropiononitrile + H2O (R03971, EC 2.3.2.2). Catalysed by gamma-glutamyltranspeptidase / glutathione hydrolase / leukotriene-C4 hydrolase: 107425414, 107425418, 107425421, 107432767, 107432775, 107432786, 107432818.
  Dhurrin => (S)-4-Hydroxymandelonitrile. Dhurrin + H2O <=> (S)-4-Hydroxymandelonitrile + beta-D-Glucose (R10035, EC 3.2.1.21). Catalysed by beta-glucosidase: 107410667, 107410669, 107410671, 107410672, 107412640, 107412668, 107412669, 107418956, 107428870, 107431334, 125418103, 125421134, 125421587; beta-glucosidase: 107410347, 107410352, 107410359, 107410380, 107410766, 107410767, 107410850, 107430563, 107430599, 107433431, 107435856, 112489059, 112489544, 125420836, 125420871, 125420966; beta-glucosidase: 107404524, 107404527, 107419322, 107420379, 107428879, 107432441, 112489743, 125419244, 125419628.
  Glycine <=> L-Serine. 5,10-Methylenetetrahydrofolate + Glycine + H2O <=> Tetrahydrofolate + L-Serine (R00945, EC 2.1.2.1). Catalysed by glycine hydroxymethyltransferase: 107415199, 107419013, 107420981, 107421349, 107422362, 107425121.
  Mandelonitrile => Hydrogen cyanide. Mandelonitrile <=> Hydrogen cyanide + Benzaldehyde (R01767, EC 4.1.2.10). Catalysed by (R)-mandelonitrile lyase: 107405884, 107405886, 107405923, 107405924, 107405925, 107405927, 107407673, 107410829, 107410921, 107411003, 107414212, 107414223, 107414239, 107414267, 107414317, 107414349, 107414388, 107415173, 107428185, 107432121, 107432123, 107432124, 112493444, 125418345, 125423758, 125424306, 132799199, 132800150, 132800219, 132800225, 132800258, 132800283, 132800336, 132800337, 132800343, 132800347, 132800821, 132803410, 132805279, 132805365, 132805367, 132805371.
  Prunasin => Mandelonitrile. Prunasin + H2O <=> Mandelonitrile + D-Glucose (R02558, EC 3.2.1.21). Catalysed by beta-glucosidase: 107410667, 107410669, 107410671, 107410672, 107412640, 107412668, 107412669, 107418956, 107428870, 107431334, 125418103, 125421134, 125421587; beta-glucosidase: 107410347, 107410352, 107410359, 107410380, 107410766, 107410767, 107410850, 107430563, 107430599, 107433431, 107435856, 112489059, 112489544, 125420836, 125420871, 125420966; beta-glucosidase: 107404524, 107404527, 107419322, 107420379, 107428879, 107432441, 112489743, 125419244, 125419628.
  Amygdalin => Prunasin. Prunasin + D-Glucose <=> Amygdalin + H2O (R02985, EC 3.2.1.21). Catalysed by beta-glucosidase: 107410667, 107410669, 107410671, 107410672, 107412640, 107412668, 107412669, 107418956, 107428870, 107431334, 125418103, 125421134, 125421587; beta-glucosidase: 107410347, 107410352, 107410359, 107410380, 107410766, 107410767, 107410850, 107430563, 107430599, 107433431, 107435856, 112489059, 112489544, 125420836, 125420871, 125420966; beta-glucosidase: 107404524, 107404527, 107419322, 107420379, 107428879, 107432441, 112489743, 125419244, 125419628.
  Lotaustralin => (2R)-2-Hydroxy-2-methylbutanenitrile. Lotaustralin + H2O <=> (2R)-2-Hydroxy-2-methylbutanenitrile + beta-D-Glucose (R10039, EC 3.2.1.21). Catalysed by beta-glucosidase: 107410667, 107410669, 107410671, 107410672, 107412640, 107412668, 107412669, 107418956, 107428870, 107431334, 125418103, 125421134, 125421587; beta-glucosidase: 107410347, 107410352, 107410359, 107410380, 107410766, 107410767, 107410850, 107430563, 107430599, 107433431, 107435856, 112489059, 112489544, 125420836, 125420871, 125420966; beta-glucosidase: 107404524, 107404527, 107419322, 107420379, 107428879, 107432441, 112489743, 125419244, 125419628.
  Linamarin => Acetone cyanohydrin. Linamarin + H2O <=> Acetone cyanohydrin + beta-D-Glucose (R10040, EC 3.2.1.21). Catalysed by beta-glucosidase: 107410667, 107410669, 107410671, 107410672, 107412640, 107412668, 107412669, 107418956, 107428870, 107431334, 125418103, 125421134, 125421587; beta-glucosidase: 107410347, 107410352, 107410359, 107410380, 107410766, 107410767, 107410850, 107430563, 107430599, 107433431, 107435856, 112489059, 112489544, 125420836, 125420871, 125420966; beta-glucosidase: 107404524, 107404527, 107419322, 107420379, 107428879, 107432441, 112489743, 125419244, 125419628.
